Organism: Franconibacter pulveris. Proteins placed by automatic annotation (unreviewed entries).

Member: L-rhamnose mutarotase (EC 5.1.3.32). Genes: rhaM (ACH50_06435, A0A0J8VRI1)
  alpha-L-rhamnose = beta-L-rhamnose [RHEA:25584]

Pathway: L-rhamnose metabolism (carbohydrate metabolism) in Franconibacter pulveris.
